# IgSF CAM signaling - Anomalospiza imberbis (cuckoo-finch)
KEGG pathway aib04517
Organism: Anomalospiza imberbis (cuckoo-finch) (Eukaryotes > Animals > Birds > Passeriformes)
Derived from the reference map by orthology, which does not show that the pathway is active here.
Only part of this genome's gene assignments is listed here.

Interactions and regulation (reference wiring, genes placed by orthology)
* ANK3 binds SPTBN1 group (SPTBN1, SPTBN5, SPTAN1, 137467540 [SPTBN2]).
* PTK2 activates FYN/SRC.
* FYN/SRC activates RHOA.
* 137466004 [F11R] binds 137466004 [F11R].
* 137466004 [F11R] activates AFDN, RAPGEF6/RAPGEF2, the complex of PARD3 + PARD6G/PARD6A/PARD6B + PRKCI and TJP2.
* RAPGEF6/RAPGEF2 activates RAP1B.
* AFDN activates RAP1B.
* EZR binds ACTB/ACTG1/137482130 [ACTB_G1].
* NTN3/NTN1 binds UNC5D group (UNC5D, UNC5C, UNC5B, UNC5A).
* UNC5D group activates PTPN11.
* SRC activates UNC5D group by phosphorylation.
* PTK2 activates UNC5D group by phosphorylation.
* PLCG1/PLCG2/137487116 [PLCG1] activates D-myo-Inositol 1,4,5-trisphosphate.
* ITGA5/ITGB3 binds 137466004 [F11R].
* ITGB2 binds 137466004 [F11R].
* JAM2/JAM3 binds JAM2.
* JAM2 activates the complex of PARD3 + PARD6G/PARD6A/PARD6B + PRKCI and TJP2.
* ITGA4/ITGB1 binds JAM2.
* JAM2/JAM3 binds JAM3.
* JAM3 activates the complex of PARD3 + PARD6G/PARD6A/PARD6B + PRKCI and TJP2.
* CXADR binds JAM3.
* ITGB2 binds JAM3.
* GLDN binds NFASC.
* NFASC activates ANK3, EZR and SCN8A.
* SLIT1/SLIT2 binds ROBO1.
* ROBO1 activates ABL1.
* ROBO1 inhibits AKT3/AKT1.
* ABL1 inhibits CTNNB1 by phosphorylation.
* AKT3/AKT1 inhibits GSK3B by phosphorylation.
* GSK3B inhibits CTNNB1 by phosphorylation.
* ITGA5/ITGB3 binds JAM3.
* IGSF5 binds IGSF5.
* IGSF5 activates MAGI1.
* JAM3 binds CXADR.
* CXADR activates MPDZ, MAGI1 and RAPGEF6.
* MAGI1 activates RAP1B.
* RAPGEF6 activates RAP1B.
* CXADR binds CXADR.
* The complex of CNTNAP1 + CNTN1 binds NFASC.
* The complex of WASL + PAK6 group (PAK6, PAK2, PAK3, 137482702 [PAK3]) activates ACTB/ACTG1/137482130 [ACTB_G1].
* ESAM binds ESAM.
* ESAM activates MAGI1.
* CNTN1 binds CNTN1.
* CNTN1 activates FYN.
* NFASC binds CNTN1.
* PTPRZ1 binds CNTN1.
* CNTNAP1 activates CNTN1.
* SLIT2 binds ROBO1.
* ROBO1 activates UNC5D group, CDC42, 137484828 [PXN] and GIT1.
* UNC5D group inhibits KDR.
* GIT1 inhibits ARF6.
* 137484828 [PXN] inhibits ARF6.
* CDC42 activates BAIAP2.
* BAIAP2 indirectly activates ACTB/ACTG1/137482130 [ACTB_G1].
* PTPRF binds PTPRF.
* PTPRF activates the complex of CASKIN1/CASKIN2 + CASK and TRIO.
* TRIO activates RHOA.
* LRRC4C binds PTPRF.
* NPHS2 activates TRPC6 and ACTB/ACTG1/137482130 [ACTB_G1].
* MAGI1 activates ACTB/ACTG1/137482130 [ACTB_G1].
* WASL indirectly activates ARPC5 group (ARPC5, ARPC5L, ARPC4, ARPC3, ARPC1A, ARPC1B, ACTR3B, ACTR3, ACTR2, ARPC2).
* ARPC5 group activates ACTB/ACTG1/137482130 [ACTB_G1].
* CTNNB1 binds 137481492 [CDH1].
* MPZ binds MPZ.
* MPZ activates 137476764 [PMP2] and PMP22.
* RHOA indirectly activates PTK2, BCAR1, 137484828 [PXN] and MYLK/MYLK4/MYLK3.
* RHOA activates MSN/RDX/EZR and ACTN1/137466360 [ACTN1_4].
* ACTN1/137466360 [ACTN1_4] binds ACTB/ACTG1/137482130 [ACTB_G1].
* MSN/RDX/EZR binds ACTB/ACTG1/137482130 [ACTB_G1].
* PRKCA/PRKCB indirectly activates MAPK13 group (MAPK13, MAPK14, MAPK12, MAPK11), MAPK10/MAPK8/MAPK9 and MAPK1.
* NECTIN3 group (NECTIN3, NECTIN1, NECTIN4, 137467774 [NECTIN4]) binds NECTIN1.
* NECTIN1 activates AFDN.
* AFDN activates SSX2IP, ACTN1/137466360 [ACTN1_4], SORBS1, VCL and CDC42.
* SSX2IP activates ACTB/ACTG1/137482130 [ACTB_G1].
* ACTN1/137466360 [ACTN1_4] activates ACTB/ACTG1/137482130 [ACTB_G1].
* CDC42 indirectly activates IQGAP1.
* RAP1B indirectly activates IQGAP1.
* SORBS1 activates ACTB/ACTG1/137482130 [ACTB_G1].
* VCL activates ACTB/ACTG1/137482130 [ACTB_G1].
* SH2D1A activates FYN.
* FYN activates PRKCQ and INPP5D by phosphorylation.
* NECTIN3 group binds NECTIN3.
* NECTIN3 activates AFDN.
* NECTIN1/NECTIN4/137467774 [NECTIN4] binds NECTIN4/137467774 [NECTIN4].
* NECTIN4/137467774 [NECTIN4] activates AFDN.
* CADM3/NECTIN1 binds CADM3.
* CADM3 activates CASK and MPP3/PALS2.
* MPP3/PALS2 indirectly activates ACTB/ACTG1/137482130 [ACTB_G1].
* CASK indirectly activates ACTB/ACTG1/137482130 [ACTB_G1].
* FYN activates PLCG1/PLCG2/137487116 [PLCG1] by phosphorylation.
* PLCG1/PLCG2/137487116 [PLCG1] indirectly activates Calcium cation.
* PLCG1/PLCG2/137487116 [PLCG1] indirectly activates MAPK1.
* GRB2 indirectly activates PIK3R2 group (PIK3R2, PIK3R1, PIK3R3, PIK3CD, PIK3CA, PIK3CB).
* PIK3R2 group indirectly activates AKT3/AKT1.
* AKT3/AKT1 inhibits FOXO1 by phosphorylation.
* GRB2 activates INPP5D.
* INPP5D indirectly inhibits MAP2K1/MAP2K2, PIK3R2 group and TRAF6.
* VAV3/VAV2 indirectly activates PLCG1/PLCG2/137487116 [PLCG1].
* CD86 binds CD28.
* CD28 activates PIK3R2 group and GRB2.

Genes
* MYLK (137476922): myosin-light-chain kinase [K00907; EC 2.7.11.18]
* MYLK4 (137478360): myosin-light-chain kinase [K00907; EC 2.7.11.18]
* MYLK3 (137481130): myosin-light-chain kinase [K00907; EC 2.7.11.18]
* PIK3CD (137461767): phosphatidylinositol-4,5-bisphosphate 3-kinase catalytic subunit alpha/beta/delta [K00922; EC 2.7.1.153]
* PIK3CA (137479776): phosphatidylinositol-4,5-bisphosphate 3-kinase catalytic subunit alpha/beta/delta [K00922; EC 2.7.1.153]
* PIK3CB (137480242): phosphatidylinositol-4,5-bisphosphate 3-kinase catalytic subunit alpha/beta/delta [K00922; EC 2.7.1.153]
* PLCG1 (137484013): phosphatidylinositol phospholipase C, gamma-1 [K01116; EC 3.1.4.11]
* 137487116: phosphatidylinositol phospholipase C, gamma-1 [K01116; EC 3.1.4.11]
* CTNNB1 (137482302): catenin beta 1 [K02105]
* PIK3R2 (137463108): phosphoinositide-3-kinase regulatory subunit alpha/beta/delta [K02649]
* PIK3R1 (137464681): phosphoinositide-3-kinase regulatory subunit alpha/beta/delta [K02649]
* PIK3R3 (137478635): phosphoinositide-3-kinase regulatory subunit alpha/beta/delta [K02649]
* PRKCA (137485477): classical protein kinase C alpha type [K02677; EC 2.7.11.13]
* GSK3B (137469328): glycogen synthase kinase 3 beta [K03083; EC 2.7.11.26]
* INPP5D (137480114): phosphatidylinositol-3,4,5-trisphosphate 5-phosphatase 1 [K03084; EC 3.1.3.86]
* TRAF6 (137475901): TNF receptor-associated factor 6 [K03175; EC 2.3.2.27]
* FGA (137472280): fibrinogen alpha chain [K03903]
* FGB (137472285): fibrinogen beta chain [K03904]
* FGG (137472273): fibrinogen gamma chain [K03905]
* PARD3 (137462739): partitioning defective protein 3 [K04237]
* RASA1 (137465488): Ras GTPase-activating protein 1 [K04352]
* 137465617: Ras GTPase-activating protein 1 [K04352]
* FGFR1 (137463441): fibroblast growth factor receptor 1 [K04362; EC 2.7.10.1]
* GRB2 (137485172): growth factor receptor-bound protein 2 [K04364]
* MAP2K1 (137481677): mitogen-activated protein kinase kinase 1 [K04368; EC 2.7.12.2]
* MAP2K2 (137463218): mitogen-activated protein kinase kinase 2 [K04369; EC 2.7.12.2]
* MAPK1 (137484742): mitogen-activated protein kinase 1/3 [K04371; EC 2.7.11.24]
* CDC42 (137461970): cell division control protein 42 [K04393]
* PAK2 (137480160): p21-activated kinase 2 [K04410; EC 2.7.11.1]
* MAPK10 (137472527): mitogen-activated protein kinase 8/9/10 (c-Jun N-terminal kinase) [K04440; EC 2.7.11.24]
* MAPK8 (137478050): mitogen-activated protein kinase 8/9/10 (c-Jun N-terminal kinase) [K04440; EC 2.7.11.24]
* MAPK9 (137483061): mitogen-activated protein kinase 8/9/10 (c-Jun N-terminal kinase) [K04440; EC 2.7.11.24]
* MAPK13 (137462651): p38 MAP kinase [K04441; EC 2.7.11.24]
* MAPK14 (137462653): p38 MAP kinase [K04441; EC 2.7.11.24]
* MAPK12 (137473812): p38 MAP kinase [K04441; EC 2.7.11.24]
* MAPK11 (137473814): p38 MAP kinase [K04441; EC 2.7.11.24]
* AKT3 (137471252): RAC serine/threonine-protein kinase [K04456; EC 2.7.11.1]
* AKT1 (137475210): RAC serine/threonine-protein kinase [K04456; EC 2.7.11.1]
* RHOA (137480620): Ras homolog gene family, member A [K04513]
* IL1RAP (137479938): interleukin 1 receptor accessory protein [K04723]
* SCN8A (137486852): voltage-gated sodium channel type VIII alpha [K04840]
* KCNA1 (137474215): potassium voltage-gated channel Shaker-related subfamily A member 1 [K04874]
* KCNA2 (137462775): potassium voltage-gated channel Shaker-related subfamily A member 2 [K04875]
* KCNA4 (137476464): potassium voltage-gated channel Shaker-related subfamily A member 4 [K04877]
* 137474218: potassium voltage-gated channel Shaker-related subfamily A member 6 [K04879]
* KCNQ2 (137484210): potassium voltage-gated channel KQT-like subfamily member 2 [K04927]
* TRPC6 (137469074): transient receptor potential cation channel subfamily C member 6 [K04969]
* KDR (137472076): kinase insert domain protein receptor [K05098; EC 2.7.10.1]
* NTRK3 (137481801): neurotrophic tyrosine kinase, receptor type 3 [K05101; EC 2.7.10.1]
* CD86 (137469283): CD86 antigen [K05413]
* BAIAP2 (137485403): BAI1-associated protein 2 [K05627]
* MAGI1 (137480825): atrophin-1 interacting protein 3 (BAI1-associated protein 1) [K05631]
* 137481492: cadherin 1, type 1, E-cadherin [K05689]
* 137482130: actin beta/gamma 1 [K05692]
* ACTB (137483778): actin beta/gamma 1 [K05692]
* ACTG1 (137485415): actin beta/gamma 1 [K05692]
* PTPRF (137478910): receptor-type tyrosine-protein phosphatase F [K05695; EC 3.1.3.48]
* 137466360: actinin alpha 1/4 [K05699]
* ACTN1 (137475667): actinin alpha 1/4 [K05699]
* VCL (137478512): vinculin [K05700]
* AFDN (137471120): afadin [K05702]
* FYN (137470680): tyrosine-protein kinase Fyn [K05703; EC 2.7.10.2]
* SRC (137484023): tyrosine-protein kinase Src [K05704; EC 2.7.10.2]
* ITGB1 (137462664): integrin beta 1 [K05719]
* PTK2 (137468327): focal adhesion kinase 1 [K05725; EC 2.7.10.2]
* BCAR1 (137481254): breast cancer anti-estrogen resistance 1 [K05726]
* CSK (137482138): C-terminal Src kinase [K05728; EC 2.7.10.4]
* VAV3 (137479287): guanine nucleotide exchange factor VAV [K05730]
* VAV2 (137486120): guanine nucleotide exchange factor VAV [K05730]
* PAK3 (137482538): p21-activated kinase 3 [K05733; EC 2.7.11.1]
* 137482702: p21-activated kinase 3 [K05733; EC 2.7.11.1]
* PAK6 (137476321): p21-activated kinase 6 [K05735; EC 2.7.11.1]
* GIT1 (137485794): G protein-coupled receptor kinase interactor 1 [K05737]
* ARPC5 (137479203): actin related protein 2/3 complex, subunit 5 [K05754]
* ARPC5L (137486024): actin related protein 2/3 complex, subunit 5 [K05754]
* ARPC4 (137480750): actin related protein 2/3 complex, subunit 4 [K05755]
* ARPC3 (137484553): actin related protein 2/3 complex, subunit 3 [K05756]
* ARPC1A (137483792): actin related protein 2/3 complex, subunit 1A/1B [K05757]
* ARPC1B (137483793): actin related protein 2/3 complex, subunit 1A/1B [K05757]
* ARPC2 (137476999): actin related protein 2/3 complex, subunit 2 [K05758]
* 137484828: paxillin [K05760]
* RDX (137469030): radixin [K05762]
* MSN (137482406): moesin [K05763]
* LYN (137472897): tyrosine-protein kinase Lyn [K05854; EC 2.7.10.2]
* PLCG2 (137481387): phosphatidylinositol phospholipase C, gamma-2 [K05859; EC 3.1.4.11]
* PRKCI (137479739): atypical protein kinase C iota type [K06069; EC 2.7.11.13]
* NECTIN1 (137462063): poliovirus receptor-related protein 1 [K06081]
* SSX2IP (137479460): synovial sarcoma, X breakpoint 2 interacting protein [K06085]
* SORBS1 (137478492): sorbin and SH3 domain containing protein 1 [K06086]
* 137466004: junctional adhesion molecule 1 [K06089]
* PARD6G (137476105): partitioning defective protein 6 [K06093]
* PARD6A (137481321): partitioning defective protein 6 [K06093]
* PARD6B (137484330): partitioning defective protein 6 [K06093]
* MPDZ (137464784): multiple PDZ domain protein [K06095]
* TJP2 (137465037): tight junction protein 2 [K06098]
* CASK (137468232): calcium/calmodulin-dependent serine protein kinase [K06103; EC 2.7.11.1]
* SPTAN1 (137486231): spectrin alpha, non-erythrocytic (fodrin) [K06114]
* SPTBN1 (137471704): spectrin beta, non-erythrocytic 1/4/5 [K06115]
* SPTBN5 (137476583): spectrin beta, non-erythrocytic 1/4/5 [K06115]
* CD2 (137468657): T-cell surface glycoprotein CD2 [K06449]
* ITGB2 (137477419): integrin beta 2 [K06464]
* CD28 (137477241): CD28 antigen [K06470]
* ITGA4 (137477221): integrin alpha 4 [K06483]
* ITGA5 (137486612): integrin alpha 5 [K06484]
* NCAM1 (137462121): neural cell adhesion molecule [K06491]
* NCAM2 (137468724): neural cell adhesion molecule [K06491]
* ITGB3 (137486886): integrin beta 3 [K06493]
* NECTIN3 (137468788): poliovirus receptor-related protein 3 [K06592]
* NECTIN4 (137463649): poliovirus receptor-related 4 [K06593]
* 137467774: poliovirus receptor-related 4 [K06593]
* ABL1 (137486177): abelson tyrosine-protein kinase 1 [K06619; EC 2.7.10.2]
* JAM2 (137468731): junctional adhesion molecule 2 [K06735]
* ROBO1 (137468703): roundabout, axon guidance receptor 1 [K06753]
* NFASC (137462569): neurofascin [K06757]
* CNTN1 (137473904): contactin 1 [K06759]
* MPZ (137467934): myelin protein zero [K06770]
* CADM3 (137463560): cell adhesion molecule 3 [K06780]
* JAM3 (137462057): junctional adhesion molecule 3 [K06785]
* IGSF5 (137468157): junctional adhesion molecule 4 [K06786]
* ESAM (137462027): endothelial cell adhesion molecule [K06787]
* CXADR (137468720): coxsackievirus and adenovirus receptor [K06788]
* PLXNA2 (137462787): plexin A [K06820]
* PLXNA4 (137473596): plexin A [K06820]
* PLXNA1 (137480707): plexin A [K06820]
* SLIT1 (137478190): slit 1 [K06838]
* SLIT2 (137473077): slit 2 [K06839]
* NTN3 (137483408): netrin 1 [K06843]
* NTN1 (137485054): netrin 1 [K06843]
* FOXO1 (137469388): forkhead box protein O1 [K07201]
* PTPN11 (137484603): tyrosine-protein phosphatase non-receptor type 11 [K07293; EC 3.1.3.48]
* TUBB (137464136): tubulin beta [K07375]
* TUBB6 (137475426): tubulin beta [K07375]
* 137478535: tubulin beta [K07375]
* 137478596: tubulin beta [K07375]
* TUBB3 (137481497): tubulin beta [K07375]
* TUBB1 (137484280): tubulin beta [K07375]
* TUBB4B (137486324): tubulin beta [K07375]
* NLGN4X (137468405): neuroligin [K07378]
* NLGN1 (137479758): neuroligin [K07378]
* NLGN3 (137482753): neuroligin [K07378]
* CNTNAP1 (137486840): contactin associated protein 1 [K07379]
* UNC5D (137463410): netrin receptor unc-5 [K07521]
* UNC5C (137472460): netrin receptor unc-5 [K07521]
* UNC5B (137477753): netrin receptor unc-5 [K07521]
* UNC5A (137483178): netrin receptor unc-5 [K07521]
* LRRC4C (137475896): netrin-G1 ligand [K07523]
* RAP1B (137473981): Ras-related protein Rap-1B [K07836]
* ARF6 (137476548): ADP-ribosylation factor 6 [K07941]
* SH2D1A (137482514): SH2 domain-containing protein 1A [K07990]
* EZR (137470902): ezrin [K08007]
* RAPGEF2 (137472250): Rap guanine nucleotide exchange factor 2 [K08018]
* RAPGEF6 (137482988): Rap guanine nucleotide exchange factor 6 [K08020]
* PTPRZ1 (137473840): receptor-type tyrosine-protein phosphatase zeta [K08114; EC 3.1.3.48]
* TRIO (137477774): triple functional domain protein [K08810; EC 2.7.11.1]
* ANK3 (137477854): ankyrin-3 [K09259]
* MYH9 (137474508): myosin heavy chain 9/10/11/14 [K10352]
* MYH11 (137483605): myosin heavy chain 9/10/11/14 [K10352]
* MYH10 (137485051): myosin heavy chain 9/10/11/14 [K10352]
* 137484840: dynein light chain 1, cytoplasmic-like [K10418]
* DYNLL2 (137485938): dynein light chain 2, cytoplasmic isoform X1 [K10418]
* MYL6 (137486923): myosin light chain 6 [K12751]
* MYL9 (137484370): myosin regulatory light chain 9 [K12755]
* 137474634: myosin regulatory light chain 2, smooth muscle minor isoform isoform X1 [K12757]
* ERC1 (137474830): ELKS/RAB6-interacting/CAST family member 1 [K16072]
* GLDN (137481943): gliomedin [K16364]
* IQGAP1 (137467060): Ras GTPase-activating-like protein IQGAP1 [K16848]
* ACTR2 (137471809): actin-related protein 2 [K17260]
* PRKCQ (137473615): novel protein kinase C theta type [K18052; EC 2.7.11.13]
* NPHS2 (137479124): podocin [K18268]
* ACTR3B (137463616): actin-related protein 3 [K18584]
* ACTR3 (137476856): actin-related protein 3 [K18584]
* PMP22 (137485044): peripheral myelin protein 22 [K19289]
* PRKCB (137483893): classical protein kinase C beta type [K19662; EC 2.7.11.13]
* MTSS1 (137469015): metastasis suppressor protein 1 [K20128]
* MTSS2 (137481270): metastasis suppressor protein 1 [K20128]
* GRIP1 (137473972): glutamate receptor-interacting protein [K20251]
* GRIP2 (137480726): glutamate receptor-interacting protein [K20251]
* CASKIN1 (137483879): CASK-interacting protein [K21952]
* CASKIN2 (137485169): CASK-interacting protein [K21952]
* WASL (137473828): neural Wiskott-Aldrich syndrome protein [K23612]
* 137467540: spectrin beta, non-erythrocytic 2 [K23932]
* MPP3 (137486658): MAGUK p55 subfamily member 3 [K24049]
* 137476764: myelin P2 protein [K24977]
* SLITRK1 (137469562): SLIT and NTRK-like protein 1 [K25832]
* SLITRK2 (137482576): SLIT and NTRK-like protein 2 [K25833]
* SLITRK3 (137479712): SLIT and NTRK-like protein 3 [K25834]
* SLITRK6 (137469565): SLIT and NTRK-like protein 6 [K25837]
* PALS2 (137484655): MAGUK p55 subfamily member 6 [K28619]
